Glycerolipid metabolism - Anopheles coluzzii
KEGG pathway acoz00561
Organism: Anopheles coluzzii (Eukaryotes > Animals > Insects > Diptera)
Genes are placed on KEGG's reference pathway by orthology. The organism may not use every step.
Class: Metabolism > Lipid metabolism

## Triacylglycerol biosynthesis (module M00089, complete in this genome)
1. sn-Glycerol 3-phosphate => 1-Acyl-sn-glycerol 3-phosphate. sn-Glycerol 3-phosphate + Acyl-CoA <=> 1-Acyl-sn-glycerol 3-phosphate + CoA (R00851, EC 2.3.1.15). Catalysed by glycerol-3-phosphate O-acyltransferase 1/2: mino (120961171); glycerol-3-phosphate O-acyltransferase 3/4: Gpat4 (120947454).
2. 1-Acyl-sn-glycerol 3-phosphate => Phosphatidate. Phosphatidate + CoA <=> 1-Acyl-sn-glycerol 3-phosphate + Acyl-CoA (R02241, EC 2.3.1.51). Catalysed by lysophosphatidate acyltransferase: 120954962, 120954964, Agpat1 (120949404); lysophospholipid acyltransferase 1/2: oys (120961028); lysophosphatidic acid acyltransferase / lysophosphatidylinositol acyltransferase: 120949870.
3. Phosphatidate => 1,2-Diacyl-sn-glycerol. Phosphatidate + H2O <=> 1,2-Diacyl-sn-glycerol + Orthophosphate (R02239, EC 3.1.3.4). Catalysed by phospholipid phosphatase: 120948239, 120955693; phosphatidate phosphatase LPIN: Lpin (120952562); diacylglycerol diphosphate phosphatase / phosphatidate phosphatase: 120952297.
4. 1,2-Diacyl-sn-glycerol => Triacylglycerol. Triacylglycerol + CoA <=> 1,2-Diacyl-sn-glycerol + Acyl-CoA (R02251, EC 2.3.1.20). Catalysed by diacylglycerol O-acyltransferase 1: mdy (120959456).

## Acylglycerol degradation (module M00098, complete in this genome)
1. Triacylglycerol => 1,2-Diacyl-sn-glycerol. Triacylglycerol + H2O <=> 1,2-Diacyl-sn-glycerol + Fatty acid (R02250, EC 3.1.1.3). Catalysed by pancreatic triacylglycerol lipase: 120956464, 120956465, 120956664, 120950376.
2. 1,2-Diacyl-sn-glycerol => 1-Acylglycerol. 1,2-Diacyl-sn-glycerol + H2O <=> 1-Acylglycerol + Fatty acid (R02687, EC 3.1.1.3). Catalysed by pancreatic triacylglycerol lipase: 120956464, 120956465, 120956664, 120950376.
3. 1-Acylglycerol => Glycerol. 1-Acylglycerol + H2O <=> Glycerol + Fatty acid (R01351, EC 3.1.1.23). Catalysed by abhydrolase domain-containing protein 16A: 120948982.

## Further reactions
- Glycerol => sn-Glycerol 3-phosphate. ATP + Glycerol <=> ADP + sn-Glycerol 3-phosphate (R00847, EC 2.7.1.30). Catalysed by glycerol kinase: 120948329, Gk1 (120949184), Gk2 (120950043).
- 1-Acylglycerol => 1-Acyl-sn-glycerol 3-phosphate. ATP + 1-Acylglycerol <=> ADP + 1-Acyl-sn-glycerol 3-phosphate (R02757, EC 2.7.1.94). Catalysed by acylglycerol kinase: Mulk (120948555).
- 1-Acylglycerol => 1,2-Diacyl-sn-glycerol. Acyl-CoA + 1-Acylglycerol <=> CoA + 1,2-Diacyl-sn-glycerol (R03755, EC 2.3.1.22). Catalysed by 2-acylglycerol O-acyltransferase 2: 120947933.
- 1,2-Diacyl-sn-glycerol => Phosphatidate. ATP + 1,2-Diacyl-sn-glycerol <=> ADP + Phosphatidate (R02240, EC 2.7.1.107). Catalysed by diacylglycerol kinase (ATP): 120961628, Dgkepsilon (120961704), 120953568, Dgk (120948903), 120955996.
- 1-Acylglycerol => 1,2-Diacyl-sn-glycerol. 2,3-Dehydroacyl-CoA + 1-Acylglycerol <=> CoA + 1,2-Diacyl-sn-glycerol (R03756, EC 2.3.1.22). Catalysed by 2-acylglycerol O-acyltransferase 2: 120947933.
- Glycerol <=> D-Glyceraldehyde. Glycerol + NAD+ <=> D-Glyceraldehyde + NADH + H+ (R01036, EC 1.1.1.21). Catalysed by aldehyde reductase: 120959702, 120954657, 120954982, 120955027, 120955028, 120955029, 120955030.
- D-Glyceraldehyde <=> D-Glycerate. D-Glyceraldehyde + NAD+ + H2O <=> D-Glycerate + NADH + H+ (R01752, EC 1.2.1.3). Catalysed by aldehyde dehydrogenase (NAD+): Aldh (120948220), 120955602, 120950343; aldehyde dehydrogenase family 7 member A1: Aldh7A1 (120959177).
- D-Glycerate => 2-Phospho-D-glycerate. D-Glycerate + ATP <=> 2-Phospho-D-glycerate + ADP (R08572, EC 2.7.1.165). Catalysed by glycerate 2-kinase: 120958671.
- Glycerol <=> D-Glyceraldehyde. Glycerol + NADP+ <=> D-Glyceraldehyde + NADPH + H+ (R01041, EC 1.1.1.2, 1.1.1.21). Catalysed by alcohol dehydrogenase (NADP+): 120948838; aldehyde reductase: 120959702, 120954657, 120954982, 120955027, 120955028, 120955029, 120955030.

## Compounds on the reference map, across all species
UDP-glucose; Acyl-CoA; sn-Glycerol 3-phosphate; D-Glucose 1-phosphate; Glycerone phosphate; Glycerol; Fatty acid; Acyl-[acyl-carrier protein]; Glycerone; 3-Phospho-D-glycerate; D-Glycerate; Phosphatidate; Triacylglycerol; D-Glyceraldehyde; 2-Phospho-D-glycerate; 1,2-Diacyl-sn-glycerol; 1-Acyl-sn-glycerol 3-phosphate; 3-Hydroxypropanal; 1-Acylglycerol; Acyl phosphate; Propane-1,3-diol; 1,2-Diacyl-3-beta-D-galactosyl-sn-glycerol; 3-D-Glucosyl-1,2-diacylglycerol; 2-Acyl-3-O-(beta-D-galactosyl)-sn-glycerol; 1,2-Diacyl-3-[3-(alpha-D-N-acetylneuraminyl)-beta-D-galactosyl]-sn-glycerol; 3-beta-D-Galactosyl-sn-glycerol; Digalactosyl-diacylglycerol; Acyl1-monogalactosyl-diacylglycerol; Diglucosyldiacylglycerol; Glycerophosphoglycoglycerolipid; Lipoteichoic acid; 1,2-Diacyl-3-alpha-D-glucosyl-sn-glycerol; alpha-Kojibiosyldiacylglycerol; UDP-6-sulfoquinovose; Sulfoquinovosyldiacylglycerol; Glycerophosphoglycoglycerolipid; Lipoteichoic acid; 1,2-Diacyl-3-O-[beta-D-galactosyl-(1->6)-beta-D-galactosyl]-sn-glycerol

## Modules complete in this genome
- Acylglycerol degradation (M00098)
- Triacylglycerol biosynthesis (M00089)

## Related pathways
- Glycolysis / Gluconeogenesis; Fatty acid degradation; Glycerophospholipid metabolism
